One subsystem of EMBL GEMs Lactobacillus diolivorans DSM 14421, a genome-scale metabolic model of Lactobacillus diolivorans DSM 14421: 13 reactions and 15 genes.
The model file names no subsystems; reactions are grouped by the subsystem or pathway that their identifiers have in BiGG, VMH, KEGG or MetaCyc, so a group may be only a fragment of its pathway.

- L-Aspartate + ATP <=> 4-Phospho-L-aspartate + ADP in the cytosol. Aspartate kinase (EC 2.7.2.4), encoded by WP_057863663.1 or WP_057866009.1.
- L-Aspartate 4-semialdehyde + NADP+ + Phosphate <=> 4-Phospho-L-aspartate + H+ + NADPH in the cytosol. Aspartate-semialdehyde dehydrogenase (EC 1.2.1.11), encoded by WP_057866016.1.
- L-Allo-threonine + NADP+ <=> L-2-Amino-3-oxobutanoate + H+ + NADPH in the cytosol. L-allo-threonine dehydrogenase (EC 1.1.1.381), encoded by ACZYQ1_RS09080 [WP_057864560_1].
- L-Homoserine + NADP+ <=> L-Aspartate 4-semialdehyde + H+ + NADPH in the cytosol. Homoserine dehydrogenase (NADPH) (EC 1.1.1.3), encoded by ACZYQ1_RS05050 [WP_057863662_1].
- L-Aspartate 4-semialdehyde + Pyruvate => 2,3-Dihydrodipicolinate + H+ + 2 H2O in the cytosol. Dihydrodipicolinate synthase, encoded by WP_057866013.1.
- 2,3-Dihydrodipicolinate + H+ + NADPH => NADP+ + 2,3,4,5-Tetrahydrodipicolinate in the cytosol. Dihydrodipicolinate reductase (NADPH) (EC 1.3.1.26), encoded by WP_057866014.1.
- H2O + Succinyl-CoA + 2,3,4,5-Tetrahydrodipicolinate => CoA + N-Succinyl-2-L-amino-6-oxoheptanedioate in the cytosol. Tetrahydrodipicolinate succinylase (EC 2.3.1.117), no gene assigned.
- 2-Oxoglutarate + N-Succinyl-LL-2,6-diaminoheptanedioate <=> L-Glutamate + N-Succinyl-2-L-amino-6-oxoheptanedioate in the cytosol. Succinyldiaminopimelate transaminase (EC 2.6.1.17), no gene assigned.
- ATP + L-Homoserine => ADP + H+ + O-Phospho-L-homoserine in the cytosol. Homoserine kinase (EC 2.7.1.39), encoded by thrB [WP_057863660_1] or WP_057865330.1.
- H2O + O-Phospho-L-homoserine => Phosphate + L-Threonine in the cytosol. Threonine synthase (EC 4.2.3.1), encoded by WP_057863661.1.
- H2O + N-Succinyl-LL-2,6-diaminoheptanedioate => LL-2,6-Diaminoheptanedioate + Succinate in the cytosol. Succinyl-diaminopimelate desuccinylase (EC 3.5.1.18), encoded by WP_057865475.1 or WP_057866095.1 or WP_083485134.1.
- LL-2,6-Diaminoheptanedioate <=> Meso-2,6-Diaminoheptanedioate in the cytosol. Diaminopimelate epimerase (EC 5.1.1.7), encoded by WP_057866008.1.
- Meso-2,6-Diaminoheptanedioate + H+ => CO2 + L-Lysine in the cytosol. Diaminopimelate decarboxylase (EC 4.1.1.20), encoded by lysA [WP_057866010_1].

Subsystem: Threonine and Lysine Metabolism